L-valine degradation in Nocardia alba

Class: Amino-acid degradation. Proteins placed by automatic annotation (unreviewed entries).

Member: 3-hydroxyisobutyrate dehydrogenase (EC 1.1.1.31). Genes: DFR71_3501 (A0A4R1FUT6)
  3-hydroxy-2-methylpropanoate + NAD(+) = 2-methyl-3-oxopropanoate + NADH + H(+) [RHEA:17681]
